AMP biosynthesis via salvage pathway in Pipistrellus kuhlii

Class: Purine metabolism. Proteins placed by automatic annotation (unreviewed entries).

Sub-pathway: AMP from adenine
Step 1 of 1: adenine phosphoribosyltransferase (EC 2.4.2.7). Genes: mPipKuh1_000858 (A0A7J7UZG5)
  AMP + diphosphate = 5-phospho-alpha-D-ribose 1-diphosphate + adenine [RHEA:16609]

Sub-pathway: AMP from adenosine
Step 1 of 1: adenosine kinase (EC 2.7.1.20). Genes: mPipKuh1_000381 (A0A7J7V9Y9)
  adenosine + ATP = AMP + ADP + H(+) [RHEA:20824]
